# Exopolysaccharide biosynthesis - Kutzneria albida
KEGG pathway kal00543
Organism: Kutzneria albida (Prokaryotes > Bacteria > Actinomycetota > Kutzneria)
Derived from the reference map by orthology, which does not show that the pathway is active here.
Class: Metabolism > Glycan biosynthesis and metabolism

Genes
  KALB_7615: hypothetical protein [K02851; EC 2.7.8.33, 2.7.8.35]
  KALB_419: putative poly(beta-D-mannuronate) O-acetylase [K19294]
  KALB_4555: hypothetical protein [K20999]
